UDP-alpha-D-glucuronate biosynthesis in [Enterobacter] lignolyticus SCF1

Class: Nucleotide-sugar biosynthesis. Proteins placed by automatic annotation (unreviewed entries).

Sub-pathway: UDP-alpha-D-glucuronate from UDP-alpha-D-glucose
Step 1 of 1: UDP-glucose 6-dehydrogenase (EC 1.1.1.22). Genes: Entcl_1665 (E3G111)
  UDP-alpha-D-glucose + 2 NAD(+) + H2O = UDP-alpha-D-glucuronate + 2 NADH + 3 H(+) [RHEA:23596]
